Organism: Pneumocystis murina B123. Proteins placed by automatic annotation (unreviewed entries).

Member: triose-phosphate isomerase (EC 5.3.1.1). Genes: PNEG_02530 (M7NPK9)
  D-glyceraldehyde 3-phosphate = dihydroxyacetone phosphate [RHEA:18585]
Member: phosphoenolpyruvate carboxykinase (ATP) (EC 4.1.1.49). Genes: PNEG_03397 (M7PCP1)
  oxaloacetate + ATP = phosphoenolpyruvate + ADP + CO2 [RHEA:18617]

Pathway: gluconeogenesis (carbohydrate biosynthesis) in Pneumocystis murina B123.
